# Oropetium_20150105_11651 targets

Organism: Oropetium thomaeum
Source: PlantRegMap
Method: promoter motif matches that lie in conserved elements or pass the FunTFBS conservation filter

Targets with a functional binding site (FunTFBS) (6):
Oropetium_20150105_18153, Oropetium_20150105_03327, Oropetium_20150105_21699, Oropetium_20150105_21698, Oropetium_20150105_00925, Oropetium_20150105_11396

Targets with a motif in a conserved element (33):
Oropetium_20150105_00548, Oropetium_20150105_02321, Oropetium_20150105_02815, Oropetium_20150105_04164, Oropetium_20150105_04964, Oropetium_20150105_05234, Oropetium_20150105_05478, Oropetium_20150105_06435, Oropetium_20150105_08021, Oropetium_20150105_08974, Oropetium_20150105_10920, Oropetium_20150105_11229, Oropetium_20150105_12741, Oropetium_20150105_13805, Oropetium_20150105_14415, Oropetium_20150105_14652, Oropetium_20150105_15418, Oropetium_20150105_15732, Oropetium_20150105_16552, Oropetium_20150105_16927, Oropetium_20150105_17739, Oropetium_20150105_17923, Oropetium_20150105_19490, Oropetium_20150105_19491, Oropetium_20150105_19558,
Oropetium_20150105_21258, Oropetium_20150105_21933, Oropetium_20150105_23596, Oropetium_20150105_24349, Oropetium_20150105_24824, Oropetium_20150105_24862, Oropetium_20150105_24874, Oropetium_20150105_28422
